Coenzyme A biosynthesis in Thiomicrospira cyclica ALM1

Class: Cofactor biosynthesis. Proteins placed by automatic annotation (unreviewed entries).

Sub-pathway: CoA from (R)-pantothenate
Step 1 of 5: pantothenate kinase (EC 2.7.1.33). Genes: coaX (Thicy_0264, F6DA03)
  (R)-pantothenate + ATP = (R)-4'-phosphopantothenate + ADP + H(+) [RHEA:16373]
Step 3 of 5: phosphopantothenoylcysteine decarboxylase (EC 4.1.1.36); phosphopantothenate--cysteine ligase (CTP) (EC 6.3.2.5). Genes: coaBC (Thicy_0155, F6D9H4)
  N-[(R)-4-phosphopantothenoyl]-L-cysteine + H(+) = (R)-4'-phosphopantetheine + CO2 [RHEA:16793]
  (R)-4'-phosphopantothenate + L-cysteine + CTP = N-[(R)-4-phosphopantothenoyl]-L-cysteine + CMP + diphosphate + H(+) [RHEA:19397]
Step 4 of 5: pantetheine-phosphate adenylyltransferase (EC 2.7.7.3). Genes: coaD (Thicy_0272, F6DA11)
  (R)-4'-phosphopantetheine + ATP + H(+) = 3'-dephospho-CoA + diphosphate [RHEA:19801]
Step 5 of 5: dephospho-CoA kinase (EC 2.7.1.24). Genes: coaE (Thicy_0208, F6D9M7)
  3'-dephospho-CoA + ATP = ADP + CoA + H(+) [RHEA:18245]
